Pathway: Purine metabolism - Boudabousia tangfeifanii
KEGG pathway avu00230
Organism: Boudabousia tangfeifanii (Prokaryotes > Bacteria > Actinomycetota > Boudabousia)
Genes are placed on KEGG's reference pathway by orthology. The organism may not use every step.
Class: Metabolism > Nucleotide metabolism

## De novo purine biosynthesis, PRPP + glutamine => IMP (module M00048, complete in this genome)
(1) 5-Phospho-alpha-D-ribose 1-diphosphate + L-Glutamine => 5-Phosphoribosylamine. 5-Phosphoribosylamine + Diphosphate + L-Glutamate <=> L-Glutamine + 5-Phospho-alpha-D-ribose 1-diphosphate + H2O (R01072, EC 2.4.2.14). Catalysed by amidophosphoribosyltransferase: BK816_00750.
(2) 5-Phosphoribosylamine => 5'-Phosphoribosylglycinamide. ATP + 5-Phosphoribosylamine + Glycine <=> ADP + Orthophosphate + 5'-Phosphoribosylglycinamide (R04144, EC 6.3.4.13). Catalysed by phosphoribosylamine---glycine ligase: BK816_01345.
(3) 5'-Phosphoribosylglycinamide => 5'-Phosphoribosyl-N-formylglycinamide. Formate + ATP + 5'-Phosphoribosylglycinamide <=> ADP + Orthophosphate + 5'-Phosphoribosyl-N-formylglycinamide (R06974, EC 6.3.1.21). Catalysed by phosphoribosylglycinamide formyltransferase 2: BK816_04190.
(4) 5'-Phosphoribosyl-N-formylglycinamide => 2-(Formamido)-N1-(5'-phosphoribosyl)acetamidine. ATP + 5'-Phosphoribosyl-N-formylglycinamide + L-Glutamine + H2O <=> ADP + Orthophosphate + 2-(Formamido)-N1-(5'-phosphoribosyl)acetamidine + L-Glutamate (R04463, EC 6.3.5.3). Catalysed by phosphoribosylformylglycinamidine synthase subunit PurS: BK816_01360; phosphoribosylformylglycinamidine synthase subunit PurQ / glutaminase: BK816_01365; phosphoribosylformylglycinamidine synthase subunit PurL: BK816_00900.
(5) 2-(Formamido)-N1-(5'-phosphoribosyl)acetamidine => Aminoimidazole ribotide. ATP + 2-(Formamido)-N1-(5'-phosphoribosyl)acetamidine <=> ADP + Orthophosphate + Aminoimidazole ribotide (R04208, EC 6.3.3.1). Catalysed by phosphoribosylformylglycinamidine cyclo-ligase: BK816_00755.
(6) Aminoimidazole ribotide => 5-Carboxyamino-1-(5-phospho-D-ribosyl)imidazole. ATP + Aminoimidazole ribotide + HCO3- <=> ADP + Orthophosphate + 5-Carboxyamino-1-(5-phospho-D-ribosyl)imidazole (R07404, EC 6.3.4.18). Catalysed by 5-(carboxyamino)imidazole ribonucleotide synthase: BK816_03265.
(7) 5-Carboxyamino-1-(5-phospho-D-ribosyl)imidazole <=> 1-(5-Phospho-D-ribosyl)-5-amino-4-imidazolecarboxylate (R07405, EC 5.4.99.18). Catalysed by 5-(carboxyamino)imidazole ribonucleotide mutase: BK816_03270.
(8) 1-(5-Phospho-D-ribosyl)-5-amino-4-imidazolecarboxylate <=> 1-(5'-Phosphoribosyl)-5-amino-4-(N-succinocarboxamide)-imidazole. ATP + 1-(5-Phospho-D-ribosyl)-5-amino-4-imidazolecarboxylate + L-Aspartate <=> ADP + Orthophosphate + 1-(5'-Phosphoribosyl)-5-amino-4-(N-succinocarboxamide)-imidazole (R04591, EC 6.3.2.6). Catalysed by phosphoribosylaminoimidazole-succinocarboxamide synthase: BK816_01355.
(9) 1-(5'-Phosphoribosyl)-5-amino-4-(N-succinocarboxamide)-imidazole <=> 1-(5'-Phosphoribosyl)-5-amino-4-imidazolecarboxamide. 1-(5'-Phosphoribosyl)-5-amino-4-(N-succinocarboxamide)-imidazole <=> Fumarate + 1-(5'-Phosphoribosyl)-5-amino-4-imidazolecarboxamide (R04559, EC 4.3.2.2). Catalysed by adenylosuccinate lyase: BK816_08775.
(10) 1-(5'-Phosphoribosyl)-5-amino-4-imidazolecarboxamide => 1-(5'-Phosphoribosyl)-5-formamido-4-imidazolecarboxamide. 10-Formyltetrahydrofolate + 1-(5'-Phosphoribosyl)-5-amino-4-imidazolecarboxamide <=> Tetrahydrofolate + 1-(5'-Phosphoribosyl)-5-formamido-4-imidazolecarboxamide (R04560, EC 2.1.2.3). Catalysed by phosphoribosylaminoimidazolecarboxamide formyltransferase / IMP cyclohydrolase: BK816_06690.
(11) 1-(5'-Phosphoribosyl)-5-formamido-4-imidazolecarboxamide <=> IMP. IMP + H2O <=> 1-(5'-Phosphoribosyl)-5-formamido-4-imidazolecarboxamide (R01127, EC 3.5.4.10). Catalysed by phosphoribosylaminoimidazolecarboxamide formyltransferase / IMP cyclohydrolase: BK816_06690.

## Guanine ribonucleotide biosynthesis, IMP => GDP,GTP (module M00050, complete in this genome)
(1) IMP => Xanthosine 5'-phosphate. IMP + NAD+ + H2O <=> Xanthosine 5'-phosphate + NADH + H+ (R01130, EC 1.1.1.205). Catalysed by IMP dehydrogenase: BK816_02475, BK816_02500.
(2) Xanthosine 5'-phosphate => GMP. ATP + Xanthosine 5'-phosphate + Ammonia <=> AMP + Diphosphate + GMP (R01230, EC 6.3.5.2). Catalysed by GMP synthase (glutamine-hydrolysing): BK816_04890, BK816_06495. Alternatively: ATP + Xanthosine 5'-phosphate + L-Glutamine + H2O <=> AMP + Diphosphate + GMP + L-Glutamate (R01231, EC 6.3.5.2). Catalysed by GMP synthase (glutamine-hydrolysing): BK816_04890, BK816_06495.
(3) GMP <=> GDP. ATP + GMP <=> ADP + GDP (R00332, EC 2.7.4.8). Catalysed by guanylate kinase: BK816_04365.
(4) GDP <=> GTP. ATP + GDP <=> ADP + GTP (R00330, EC 2.7.4.6). Catalysed by nucleoside-diphosphate kinase: BK816_03840.

## Adenine ribonucleotide biosynthesis, IMP => ADP,ATP (module M00049, complete in this genome)
(1) IMP => N6-(1,2-Dicarboxyethyl)-AMP. GTP + IMP + L-Aspartate <=> GDP + Orthophosphate + N6-(1,2-Dicarboxyethyl)-AMP (R01135, EC 6.3.4.4). Catalysed by adenylosuccinate synthase: BK816_07910.
(2) N6-(1,2-Dicarboxyethyl)-AMP => AMP. N6-(1,2-Dicarboxyethyl)-AMP <=> Fumarate + AMP (R01083, EC 4.3.2.2). Catalysed by adenylosuccinate lyase: BK816_08775.
(3) AMP <=> ADP. ATP + AMP <=> 2 ADP (R00127, EC 2.7.4.3). Catalysed by adenylate kinase: BK816_02150.
(4) ADP <=> ATP. ATP + NDP <=> ADP + Nucleoside triphosphate (R00331, EC 2.7.4.6). Catalysed by nucleoside-diphosphate kinase: BK816_03840.

## Deoxyribonucleotide biosynthesis, ADP/GDP/CDP/UDP => dATP/dGTP/dCTP/dUTP (module M00053, complete in this genome)
(1) ADP => dADP. dADP + Thioredoxin disulfide + H2O <=> Thioredoxin + ADP (R02017, EC 1.17.4.1). Catalysed by ribonucleoside-diphosphate reductase alpha chain: BK816_00165; ribonucleoside-diphosphate reductase beta chain: BK816_00330.
(2) dADP <=> dATP. ATP + dADP <=> ADP + dATP (R01137, EC 2.7.4.6). Catalysed by nucleoside-diphosphate kinase: BK816_03840.
(3) New starting compound: GDP => dGDP. dGDP + Thioredoxin disulfide + H2O <=> GDP + Thioredoxin (R02019, EC 1.17.4.1). Catalysed by ribonucleoside-diphosphate reductase alpha chain: BK816_00165; ribonucleoside-diphosphate reductase beta chain: BK816_00330.
(4) dGDP <=> dGTP. ATP + dGDP <=> ADP + dGTP (R01857, EC 2.7.4.6). Catalysed by nucleoside-diphosphate kinase: BK816_03840.
(5) New starting compound: CDP => dCDP. dCDP + Thioredoxin disulfide + H2O <=> Thioredoxin + CDP (R02024, EC 1.17.4.1). Catalysed by ribonucleoside-diphosphate reductase alpha chain: BK816_00165; ribonucleoside-diphosphate reductase beta chain: BK816_00330.
(6) dCDP => dCTP. ATP + dCDP <=> ADP + dCTP (R02326, EC 2.7.4.6). Catalysed by nucleoside-diphosphate kinase: BK816_03840.
(7) New starting compound: UDP => dUDP. dUDP + Thioredoxin disulfide + H2O <=> Thioredoxin + UDP (R02018, EC 1.17.4.1). Catalysed by ribonucleoside-diphosphate reductase alpha chain: BK816_00165; ribonucleoside-diphosphate reductase beta chain: BK816_00330.
(8) dUDP => dUTP. ATP + dUDP <=> ADP + dUTP (R02331, EC 2.7.4.6). Catalysed by nucleoside-diphosphate kinase: BK816_03840.

## Adenine ribonucleotide degradation, AMP => Urate (module M00958, partly present)
(1) AMP => IMP. Reaction R00181. No gene is listed for this step.
(2) IMP => Inosine. IMP + H2O <=> Inosine + Orthophosphate (R01126, EC 3.1.3.5). Catalysed by 5'-nucleotidase: BK816_07615.
(3) From the substrate of step 1: AMP => Adenosine. AMP + H2O <=> Adenosine + Orthophosphate (R00183, EC 3.1.3.5). Catalysed by 5'-nucleotidase: BK816_07615.
(4) Adenosine => Inosine. Adenosine + H2O <=> Inosine + Ammonia (R01560, EC 3.5.4.4). Catalysed by adenosine deaminase: BK816_01930; purine-nucleoside/S-methyl-5'-thioadenosine phosphorylase / adenosine deaminase: BK816_05645.
(5) Inosine <=> Hypoxanthine. Inosine + Orthophosphate <=> Hypoxanthine + alpha-D-Ribose 1-phosphate (R01863, EC 2.4.2.1). Catalysed by purine-nucleoside phosphorylase: BK816_04845; purine-nucleoside/S-methyl-5'-thioadenosine phosphorylase / adenosine deaminase: BK816_05645.
(6) Hypoxanthine => Xanthine. Reaction R01768 or R01769. No gene is listed for this step.
(7) Xanthine => Urate. Reaction R02103 or R02107. No gene is listed for this step.

## Guanine ribonucleotide degradation, GMP => Urate (module M00959, partly present)
(1) GMP => Guanosine. GMP + H2O <=> Guanosine + Orthophosphate (R01227, EC 3.1.3.5). Catalysed by 5'-nucleotidase: BK816_07615.
(2) Guanosine <=> Guanine. Guanosine + Orthophosphate <=> Guanine + alpha-D-Ribose 1-phosphate (R02147, EC 2.4.2.1). Catalysed by purine-nucleoside phosphorylase: BK816_04845; purine-nucleoside/S-methyl-5'-thioadenosine phosphorylase / adenosine deaminase: BK816_05645.
(3) Guanine => Xanthine. Reaction R01676. No gene is listed for this step.
(4) Xanthine => Urate. Reaction R02103 or R02107. No gene is listed for this step.

## Further reactions
* D-Ribose 5-phosphate => 5-Phospho-alpha-D-ribose 1-diphosphate. ATP + D-Ribose 5-phosphate <=> AMP + 5-Phospho-alpha-D-ribose 1-diphosphate (R01049, EC 2.7.6.1). Catalysed by ribose-phosphate pyrophosphokinase: BK816_06600.
* 1-(5'-Phosphoribosyl)-5-amino-4-imidazolecarboxamide <=> 5-Amino-4-imidazolecarboxyamide. 1-(5'-Phosphoribosyl)-5-amino-4-imidazolecarboxamide + Diphosphate <=> 5-Amino-4-imidazolecarboxyamide + 5-Phospho-alpha-D-ribose 1-diphosphate (R04378, EC 2.4.2.7). Catalysed by adenine phosphoribosyltransferase: BK816_04525.
* Hypoxanthine => IMP. IMP + Diphosphate <=> Hypoxanthine + 5-Phospho-alpha-D-ribose 1-diphosphate (R01132, EC 2.4.2.8). Catalysed by hypoxanthine phosphoribosyltransferase: BK816_07655.
* Adenine <=> Deoxyadenosine. Deoxyadenosine + Orthophosphate <=> Adenine + 2-Deoxy-D-ribose 1-phosphate (R02557, EC 2.4.2.1). Catalysed by purine-nucleoside phosphorylase: BK816_04845.
* dAMP <=> dADP. ATP + dAMP <=> ADP + dADP (R01547, EC 2.7.4.3). Catalysed by adenylate kinase: BK816_02150.
* dAMP <=> Deoxyadenosine. dAMP + H2O <=> Deoxyadenosine + Orthophosphate (R02088, EC 3.1.3.5). Catalysed by 5'-nucleotidase: BK816_07615.
* Deoxyadenosine => Deoxyinosine. Deoxyadenosine + H2O <=> Deoxyinosine + Ammonia (R02556, EC 3.5.4.4). Catalysed by adenosine deaminase: BK816_01930.
* Deoxyinosine <=> Hypoxanthine. Deoxyinosine + Orthophosphate <=> Hypoxanthine + 2-Deoxy-D-ribose 1-phosphate (R02748, EC 2.4.2.1). Catalysed by purine-nucleoside phosphorylase: BK816_04845.
* AMP <=> Adenine. AMP + Diphosphate <=> Adenine + 5-Phospho-alpha-D-ribose 1-diphosphate (R00190, EC 2.4.2.7). Catalysed by adenine phosphoribosyltransferase: BK816_04525.
* Adenosine <=> Adenine. Adenosine + Orthophosphate <=> Adenine + alpha-D-Ribose 1-phosphate (R01561, EC 2.4.2.1). Catalysed by purine-nucleoside phosphorylase: BK816_04845; purine-nucleoside/S-methyl-5'-thioadenosine phosphorylase / adenosine deaminase: BK816_05645.
* Xanthine => Xanthosine 5'-phosphate. Xanthosine 5'-phosphate + Diphosphate <=> Xanthine + 5-Phospho-alpha-D-ribose 1-diphosphate (R02142, EC 2.4.2.8). Catalysed by hypoxanthine phosphoribosyltransferase: BK816_07655.
* Xanthosine 5'-phosphate => Xanthosine. Xanthosine 5'-phosphate + H2O <=> Xanthosine + Orthophosphate (R02719, EC 3.1.3.5). Catalysed by 5'-nucleotidase: BK816_07615.
* Xanthosine <=> Xanthine. Xanthosine + Orthophosphate <=> Xanthine + alpha-D-Ribose 1-phosphate (R02297, EC 2.4.2.1). Catalysed by purine-nucleoside phosphorylase: BK816_04845.
* ADP => P1,P4-Bis(5'-adenosyl)tetraphosphate. ADP + ATP <=> Orthophosphate + P1,P4-Bis(5'-adenosyl)tetraphosphate (R00126, EC 2.7.7.53). Catalysed by ATP adenylyltransferase: BK816_04585.
* ATP => 3',5'-Cyclic AMP. ATP <=> 3',5'-Cyclic AMP + Diphosphate (R00089, EC 4.6.1.1). Catalysed by adenylate cyclase: BK816_03250.
* ATP => dATP. ATP + Formate <=> dATP + CO2 + H2O (R11634, EC 1.1.98.6). Catalysed by ribonucleoside-triphosphate reductase (formate): BK816_08240.
* Guanine => GMP. GMP + Diphosphate <=> Guanine + 5-Phospho-alpha-D-ribose 1-diphosphate (R01229, EC 2.4.2.8). Catalysed by hypoxanthine phosphoribosyltransferase: BK816_07655.
* dGTP => dGMP. dGTP + H2O <=> dGMP + Diphosphate (R01855, EC 3.6.1.-). Catalysed by XTP/dITP diphosphohydrolase: BK816_02750.
* dGMP <=> Deoxyguanosine. dGMP + H2O <=> Deoxyguanosine + Orthophosphate (R01968, EC 3.1.3.5). Catalysed by 5'-nucleotidase: BK816_07615.
* dGMP <=> dGDP. ATP + dGMP <=> ADP + dGDP (R02090, EC 2.7.4.8). Catalysed by guanylate kinase: BK816_04365.
* N6-Succino-2-amino-2'-deoxyadenylate => dZMP. N6-Succino-2-amino-2'-deoxyadenylate <=> dZMP + Fumarate (R12851, EC 4.3.2.2). Catalysed by adenylosuccinate lyase: BK816_08775.
* dZMP => dZDP. dZMP + ATP <=> dZDP + ADP (R12852, EC 2.7.4.8). Catalysed by guanylate kinase: BK816_04365.
* dZDP => dZTP. dZDP + ATP <=> dZTP + ADP (R12853, EC 2.7.4.6). Catalysed by nucleoside-diphosphate kinase: BK816_03840.
* Deoxyguanosine <=> Guanine. Deoxyguanosine + Orthophosphate <=> Guanine + 2-Deoxy-D-ribose 1-phosphate (R01969, EC 2.4.2.1). Catalysed by purine-nucleoside phosphorylase: BK816_04845.
* dGTP => Deoxyguanosine. dGTP + H2O <=> Deoxyguanosine + Triphosphate (R01856, EC 3.1.5.1). Catalysed by dGTPase: BK816_06005.
* GTP => Guanosine 3'-diphosphate 5'-triphosphate. ATP + GTP <=> AMP + Guanosine 3'-diphosphate 5'-triphosphate (R00429, EC 2.7.6.5). Catalysed by GTP diphosphokinase / guanosine-3',5'-bis(diphosphate) 3'-diphosphatase: BK816_04520.
* Guanosine 3'-diphosphate 5'-triphosphate <=> Guanosine 3',5'-bis(diphosphate). Guanosine 3'-diphosphate 5'-triphosphate + H2O <=> Guanosine 3',5'-bis(diphosphate) + Orthophosphate (R03409, EC 3.6.1.11, 3.6.1.40). Catalysed by exopolyphosphatase / guanosine-5'-triphosphate,3'-diphosphate pyrophosphatase: BK816_06350.
* Guanosine 3',5'-bis(diphosphate) <=> GDP. Guanosine 3',5'-bis(diphosphate) + H2O <=> GDP + Diphosphate (R00336, EC 3.1.7.2). Catalysed by GTP diphosphokinase / guanosine-3',5'-bis(diphosphate) 3'-diphosphatase: BK816_04520.
* GTP => 3',5'-Cyclic GMP. GTP <=> 3',5'-Cyclic GMP + Diphosphate (R00434, EC 4.6.1.1). Catalysed by adenylate cyclase: BK816_03250.
* GTP => dGTP. GTP + Formate <=> dGTP + CO2 + H2O (R11633, EC 1.1.98.6). Catalysed by ribonucleoside-triphosphate reductase (formate): BK816_08240.
* IDP <=> ITP. ATP + IDP <=> ADP + ITP (R00722, EC 2.7.4.6). Catalysed by nucleoside-diphosphate kinase: BK816_03840.
* ITP => IMP. ITP + H2O <=> IMP + Diphosphate (R00720, EC 3.6.1.66). Catalysed by XTP/dITP diphosphohydrolase: BK816_02750.
* alpha-D-Ribose 1-phosphate <=> D-Ribose 5-phosphate (R01057, EC 5.4.2.2). Catalysed by phosphoglucomutase: BK816_00780.
* XTP => Xanthosine 5'-phosphate. XTP + H2O <=> Xanthosine 5'-phosphate + Diphosphate (R02720, EC 3.6.1.66). Catalysed by XTP/dITP diphosphohydrolase: BK816_02750.
* dIDP <=> dITP. ATP + dIDP <=> ADP + dITP (R03530, EC 2.7.4.6). Catalysed by nucleoside-diphosphate kinase: BK816_03840.
* dITP => 2'-Deoxyinosine 5'-phosphate. dITP + H2O <=> 2'-Deoxyinosine 5'-phosphate + Diphosphate (R03531, EC 3.6.1.66). Catalysed by XTP/dITP diphosphohydrolase: BK816_02750.
* Adenylyl sulfate => P1,P4-Bis(5'-adenosyl)tetraphosphate. Adenylyl sulfate + ATP <=> Sulfate + P1,P4-Bis(5'-adenosyl)tetraphosphate (R01618, EC 2.7.7.53). Catalysed by ATP adenylyltransferase: BK816_04585.

## Modules complete in this genome
* De novo purine biosynthesis, PRPP + glutamine => IMP (M00048)
* Adenine ribonucleotide biosynthesis, IMP => ADP,ATP (M00049)
* Guanine ribonucleotide biosynthesis, IMP => GDP,GTP (M00050)
* Deoxyribonucleotide biosynthesis, ADP/GDP/CDP/UDP => dATP/dGTP/dCTP/dUTP (M00053)
* PRPP biosynthesis, ribose-5P => PRPP (M00005)
